One subsystem of 2480810.8 (emmamglass/ProbioticsAndWomensHealth), a genome-scale metabolic model of Pseudoxanthomonas winnipegensis: 13 reactions and 19 genes.
The model file names no subsystems; reactions are grouped by the subsystem or pathway that their identifiers have in BiGG, VMH, KEGG or MetaCyc, so a group may be only a fragment of its pathway.
The model names genes by KEGG entries, such as hoh:Hoch_5279. These are probably homologs, not this organism's own genes.

reaction | equation | compartment | EC | gene rule | PMID
4-fluorobenzoate,NADH:oxygen oxidoreductase (1,2-hydroxylating) | 4-Fluorobenzoate + NADH + O2 + H+ <=> 4-Fluorocyclohexadiene-cis,cis-1,2-diol-1-carboxylate + NAD | cytosol | 1.14.12.10 | hoh:Hoch_5279 or psd:DSC_14925 or psd:DSC_14915 or sfh:SFHH103_03579 or nsr:NS506_04045 | -
4-Fluorocyclohexadiene-Cis,Cis-1,2-Diol-1-Carboxylate:Nad+Oxidoreductase (Decarboxylating) | NAD + 4-Fluorocyclohexadiene-cis,cis-1,2-diol-1-carboxylate <=> NADH + CO2 + 4-Fluorocatechol | cytosol | 1.3.1.25 | psd:DSC_14910 | -
4-fluorocatechol:oxygen 1,2-oxidoreductase | 4-Fluorocatechol + O2 <=> 3-Fluoro-cis,cis-muconate + 2 H+ | cytosol | 1.13.11.1 | bstl:BBJ41_36445 | -
5-Fluorocyclohexadiene-Cis,Cis-1,2-Diol-1-Carboxylate:Nad+Oxidoreductase (Decarboxylating) | NAD + 5-Fluorocyclohexadiene-cis,cis-1,2-diol-1-carboxylate <=> NADH + CO2 + 4-Fluorocatechol | cytosol | 1.3.1.25 | psd:DSC_14910 | -
2-fluorobenzoate,NADH:oxygen oxidoreductase (1,2-hydroxylating) | 2-Fluorobenzoate + NADH + O2 + H+ <=> 2-Fluorocyclohexadiene-cis,cis-1,2-diol-1-carboxylate + NAD | cytosol | 1.14.12.10 | hoh:Hoch_5279 or psd:DSC_14925 or psd:DSC_14915 or sfh:SFHH103_03579 or nsr:NS506_04045 | -
3-fluorobenzoate,NADH:oxygen oxidoreductase (1,2-hydroxylating) | 3-Fluorobenzoate + NADH + O2 + H+ <=> 3-Fluorocyclohexadiene-cis,cis-1,2-diol-1-carboxylate + NAD | cytosol | 1.14.12.10 | hoh:Hoch_5279 or psd:DSC_14925 or psd:DSC_14915 or sfh:SFHH103_03579 or nsr:NS506_04045 | -
3-Fluorocyclohexadiene-Cis,Cis-1,2-Diol-1-Carboxylate:Nad+Oxidoreductase (Decarboxylating) | NAD + 3-Fluorocyclohexadiene-cis,cis-1,2-diol-1-carboxylate <=> 3-Fluorocatechol + NADH + CO2 | cytosol | 1.3.1.25 | psd:DSC_14910 | -
3-fluorocatechol:oxygen 1,2-oxidoreductase | 3-Fluorocatechol + O2 <=> 2-Fluoro-cis,cis-muconate + 2 H+ | cytosol | 1.13.11.1 | bstl:BBJ41_36445 | -
2-fluorobenzoate,NADH:oxygen oxidoreductase (1,2-hydroxylating) | NADH + O2 + H+ + 2-Fluorobenzoate <=> 6-Fluorocyclohexadiene-cis,cis-1,2-diol-1-carboxylate + NAD | cytosol | 1.14.12.10 | hoh:Hoch_5279 or psd:DSC_14925 or psd:DSC_14915 or sfh:SFHH103_03579 or nsr:NS506_04045 | -
3-fluorobenzoate,NADH:oxygen oxidoreductase (1,2-hydroxylating) | NADH + O2 + H+ + 3-Fluorobenzoate <=> 5-Fluorocyclohexadiene-cis,cis-1,2-diol-1-carboxylate + NAD | cytosol | 1.14.12.10 | hoh:Hoch_5279 or psd:DSC_14925 or psd:DSC_14915 or sfh:SFHH103_03579 or nsr:NS506_04045 | -
5-fluoromuconolactone lactonohydrolase | 5-Fluoromuconolactone + H2O <=> F- + 2 H+ + Maleylacetate | cytosol | 3.1.1.45 | ctm:Cabther_B0114 or agv:OJF2_09850 or llu:AKJ09_01258 or lfp:Y981_00585 or para:BTO02_20250 or xba:C7S18_18470 or srj:SRO_0439 or rta:Rta_03090 or psd:DSC_06955 or nev:NTE_03129 | -
4-fluoromuconolactone lactonohydrolase | 4-Fluoromuconolactone + H2O <=> 2 H+ + F- + Maleylacetate | cytosol | 3.1.1.45 | ctm:Cabther_B0114 or agv:OJF2_09850 or llu:AKJ09_01258 or lfp:Y981_00585 or para:BTO02_20250 or xba:C7S18_18470 or srj:SRO_0439 or rta:Rta_03090 or psd:DSC_06955 or nev:NTE_03129 | -
4-fluoromuconolactone lyase (decyclizing) | 4-Fluoromuconolactone => H+ + 3-Fluoro-cis,cis-muconate | cytosol | 5.5.1.1 | xsa:SB85_10170 or led:BBK82_43845 | -

Subsystem: Fluorobenzoate degradation